Glycolysis / Gluconeogenesis in Mycoplasma synoviae ATCC 25204 WVU1853
Subsystem of EMBL GEMs Mycoplasma synoviae ATCC 25204 WVU1853, a genome-scale metabolic model of Mycoplasma synoviae ATCC 25204 WVU1853. It holds 14 reactions and 16 genes.
The model file names no subsystems; reactions are grouped by the subsystem or pathway that their identifiers have in BiGG, VMH, KEGG or MetaCyc, so a group may be only a fragment of its pathway.

- D-Glycerate 2-phosphate <=> H2O + Phosphoenolpyruvate in the cytosol. Enolase (EC 4.2.1.11), encoded by eno [WP_020003047_1].
- ADP + H+ + Phosphoenolpyruvate => ATP + Pyruvate in the cytosol. Pyruvate kinase (EC 2.7.1.40), encoded by pyk [WP_020003161_1].
- L-Lactate + Nicotinamide adenine dinucleotide <=> H+ + Nicotinamide adenine dinucleotide - reduced + Pyruvate in the cytosol. L-lactate dehydrogenase (EC 1.1.1.27), encoded by VY93_RS02500 [WP_011283600_1].
- Coenzyme A + Nicotinamide adenine dinucleotide + Pyruvate => Acetyl-CoA + CO2 + Nicotinamide adenine dinucleotide - reduced in the cytosol. Pyruvate dehydrogenase (EC 2.3.1.12), encoded by (lpdA [WP_020002784_1] and VY93_RS01490 [WP_020002785_1] and VY93_RS01485 [WP_020002786_1]) or (lpdA [WP_020002784_1] and VY93_RS01490 [WP_020002785_1] and VY93_RS01485 [WP_020002786_1] and pdhA [WP_020002787_1]).
- Nicotinamide adenine dinucleotide + Dihydrolipolprotein => H+ + Nicotinamide adenine dinucleotide - reduced + Lipoylprotein in the cytosol. Glycine-cleavage complex (EC 1.8.1.4), encoded by lpdA [WP_020002784_1].
- D-Glycerate 2-phosphate <=> 3-Phospho-D-glycerate in the cytosol. Phosphoglycerate mutase (EC 5.4.2.12), encoded by gpmI [WP_020003167_1].
- 3-Phospho-D-glycerate + ATP <=> 3-Phospho-D-glyceroyl phosphate + ADP in the cytosol. Phosphoglycerate kinase (EC 2.7.2.3), encoded by VY93_RS00620 [WP_020003081_1].
- Glyceraldehyde 3-phosphate + Nicotinamide adenine dinucleotide + Phosphate <=> 3-Phospho-D-glyceroyl phosphate + H+ + Nicotinamide adenine dinucleotide - reduced in the cytosol. Glyceraldehyde-3-phosphate dehydrogenase (EC 1.2.1.59), encoded by gap [WP_011283362_1].
- D-Fructose 1,6-bisphosphate <=> Dihydroxyacetone phosphate + Glyceraldehyde 3-phosphate in the cytosol. Fructose-bisphosphate aldolase (EC 4.1.2.13), encoded by fba [WP_020003203_1].
- Dihydroxyacetone phosphate <=> Glyceraldehyde 3-phosphate in the cytosol. Triose-phosphate isomerase (EC 5.3.1.1), encoded by tpiA [WP_011283624_1].
- D-Glucose 6-phosphate + H2O => D-Glucose + Phosphate in the cytosol. Glucose-6-phosphate phosphatase (EC 3.1.3.9), encoded by VY93_RS00185 [WP_020003030_1].
- ATP + D-Glucose => ADP + D-Glucose 6-phosphate + H+ in the cytosol. Hexokinase (D-glucose:ATP) (EC 2.7.1.2), encoded by VY93_RS01125 [WP_020002901_1].
- D-Glucose 6-phosphate <=> D-Fructose 6-phosphate in the cytosol. Glucose-6-phosphate isomerase (EC 5.3.1.9), encoded by VY93_RS02635 [WP_020003005_1].
- ATP + D-Fructose 6-phosphate => ADP + D-Fructose 1,6-bisphosphate + H+ in the cytosol. Phosphofructokinase (EC 2.7.1.11), encoded by pfkA [WP_020002964_1].

Genes: eno, fba, VY93_RS00185, gap, lpdA, VY93_RS01125, VY93_RS02500, VY93_RS01490, VY93_RS01485, pdhA, pfkA, VY93_RS02635, VY93_RS00620, gpmI, pyk, tpiA